EMBL GEMs Mycobacterium kyorinense KUM060204T: Transport, extracellular
Organism: Mycobacterium kyorinense KUM060204T
25 reactions and 10 genes.
The model file names no subsystems; reactions are grouped by the subsystem or pathway that their identifiers have in BiGG, VMH, KEGG or MetaCyc, so a group may be only a fragment of its pathway.

1. Acetaldehyde reversible transport (ACALDt)
   Acetaldehyde [extracellular space] <-> Acetaldehyde [cytosol]
   Genes: none (spontaneous)

2. Adenine transport in via proton symport (ADEt2)
   Adenine [extracellular space] + H+ [extracellular space] -> Adenine [cytosol] + H+ [cytosol]

3. L arganine reversible transport via proton symport (ARGt2r)
   L-Arginine [extracellular space] + H+ [extracellular space] -> L-Arginine [cytosol] + H+ [cytosol]
   Genes: WP_045381426.1

4. ARGtiDF (ARGt5r)
   L-Arginine [extracellular space] <-> L-Arginine [cytosol]
   Genes: WP_045375702.1

5. Butyrate transport via proton symport, reversible (BUTt2r)
   Butyrate (n-C4:0) [extracellular space] + H+ [extracellular space] <-> Butyrate (n-C4:0) [cytosol] + H+ [cytosol]

6. CAATPS
   ATP [cytosol] + 2 Calcium [cytosol] + H2O [cytosol] -> ADP [cytosol] + Phosphate [cytosol] + 2 Calcium [extracellular space] + H+ [extracellular space]
   Genes: WP_045380401.1

7. Lysine/Cadaverine antiporter (CADVt)
   1,5-Diaminopentane [cytosol] + H+ [extracellular space] + L-Lysine [extracellular space] -> H+ [cytosol] + L-Lysine [cytosol] + 1,5-Diaminopentane [extracellular space]

8. LYStiDF (LYSt5r)
   L-Lysine [extracellular space] <-> L-Lysine [cytosol]
   Genes: WP_045375702.1

9. Choline transport via proton symport (CHLt2)
   Choline [extracellular space] + H+ [extracellular space] <-> Choline [cytosol] + H+ [cytosol]

10. CO2 transporter via diffusion (CO2t)
   CO2 [extracellular space] <-> CO2 [cytosol]
   Genes: none (spontaneous)

11. Cytidine transport in via sodium symport (CYTDt4)
   Cytidine [extracellular space] + Sodium [extracellular space] -> Cytidine [cytosol] + Sodium [cytosol]

12. M-diaminopimelic acid ABC transport (DAPabc)
   ATP [cytosol] + H2O [cytosol] + Meso-2,6-Diaminoheptanedioate [extracellular space] -> Meso-2,6-Diaminoheptanedioate [cytosol] + ADP [cytosol] + H+ [cytosol] + Phosphate [cytosol]

13. H2O transport via diffusion (H2Ot)
   H2O [extracellular space] <-> H2O [cytosol]
   Genes: none (spontaneous)

14. H2St
   Hydrogen sulfide [extracellular space] <-> Hydrogen sulfide [cytosol]
   Genes: none (spontaneous)

15. Potassium reversible transport  via proton symport (Kt2r)
   H+ [extracellular space] + Potassium [extracellular space] -> H+ [cytosol] + Potassium [cytosol]
   Genes: WP_045383412.1

16. Lactose transport via proton symport (LCTSt)
   H+ [extracellular space] + Lactose [extracellular space] <-> H+ [cytosol] + Lactose [cytosol]

17. L lactate reversible transport via proton symport (L_LACt2r)
   H+ [extracellular space] + L-Lactate [extracellular space] <-> H+ [cytosol] + L-Lactate [cytosol]
   Genes: WP_081968127.1

18. Sodium proton antiporter  HNA is 11 (NAt3_1)
   Sodium [cytosol] + H+ [extracellular space] -> H+ [cytosol] + Sodium [extracellular space]
   Genes: WP_045373794.1 or WP_045373797.1 or WP_045373800.1 or WP_045378299.1

19. Ammonia reversible transport (NH4t)
   Ammonium [extracellular space] <-> Ammonium [cytosol]
   Genes: none (spontaneous)

20. O2 transport  diffusion (O2t)
   O2 [extracellular space] <-> O2 [cytosol]
   Genes: none (spontaneous)

21. Ornithine transport via diffusion (ORNt)
   Ornithine [extracellular space] <-> Ornithine [cytosol]
   Genes: WP_045375702.1

22. Pyruvate transport in via proton symport (PYRt2)
   H+ [extracellular space] + Pyruvate [extracellular space] <-> H+ [cytosol] + Pyruvate [cytosol]
   Genes: WP_081968127.1

23. SO4t4 2 (SO4t4_2)
   2 Sodium [extracellular space] + Sulfate [extracellular space] -> 2 Sodium [cytosol] + Sulfate [cytosol]
   Genes: WP_045381990.1

24. Spermidine transport out via proton antiport (SPMDt3)
   Spermidine [cytosol] + H+ [extracellular space] -> H+ [cytosol] + Spermidine [extracellular space]

25. Urea transport via facilitate diffusion (UREAt)
   Urea [extracellular space] <-> Urea [cytosol]

Genes: WP_045381426.1, WP_045375702.1, WP_045380401.1, WP_045383412.1, WP_081968127.1, WP_045373794.1, WP_045373797.1, WP_045373800.1, WP_045378299.1, WP_045381990.1